Pathway: Arginine and proline metabolism - Microbacterium paraoxydans
KEGG pathway mpao00330
Organism: Microbacterium paraoxydans (Prokaryotes > Bacteria > Actinomycetota > Microbacterium)
Genes are placed on KEGG's reference pathway by orthology. The organism may not use every step.
Class: Metabolism > Amino acid metabolism

## Proline biosynthesis, glutamate => proline (module M00015, complete in this genome)
1) L-Glutamate => L-Glutamyl 5-phosphate. ATP + L-Glutamate <=> ADP + L-Glutamyl 5-phosphate (R00239, EC 2.7.2.11). Catalysed by glutamate 5-kinase: proB (IZR02_09690).
2) L-Glutamyl 5-phosphate => L-Glutamate 5-semialdehyde. L-Glutamate 5-semialdehyde + Orthophosphate + NADP+ <=> L-Glutamyl 5-phosphate + NADPH + H+ (R03313, EC 1.2.1.41). Catalysed by glutamate-5-semialdehyde dehydrogenase: IZR02_09685.
3) L-Glutamate 5-semialdehyde <=> (S)-1-Pyrroline-5-carboxylate. L-Glutamate 5-semialdehyde <=> (S)-1-Pyrroline-5-carboxylate + H2O (R03314). Non-enzymatic.
4) (S)-1-Pyrroline-5-carboxylate <=> L-Proline. L-Proline + NADP+ <=> (S)-1-Pyrroline-5-carboxylate + NADPH + H+ (R01251, EC 1.5.1.2). Catalysed by pyrroline-5-carboxylate reductase: IZR02_03320.

## Proline degradation, proline => glutamate (module M00970, complete in this genome)
1) L-Proline => (S)-1-Pyrroline-5-carboxylate. L-Proline + Quinone <=> (S)-1-Pyrroline-5-carboxylate + Hydroquinone (R01253, EC 1.5.5.2). Catalysed by RHH-type transcriptional regulator, proline utilization regulon repressor / proline dehydrogenase / delta 1-pyrroline-5-carboxylate dehydrogenase: IZR02_14680, IZR02_15430.
2) (S)-1-Pyrroline-5-carboxylate <=> L-Glutamate 5-semialdehyde. L-Glutamate 5-semialdehyde <=> (S)-1-Pyrroline-5-carboxylate + H2O (R03314). Non-enzymatic.
3) L-Glutamate 5-semialdehyde => L-Glutamate. L-Glutamate 5-semialdehyde + NADP+ + H2O <=> L-Glutamate + NADPH + H+ (R13148, EC 1.2.1.88). Catalysed by RHH-type transcriptional regulator, proline utilization regulon repressor / proline dehydrogenase / delta 1-pyrroline-5-carboxylate dehydrogenase: IZR02_14680, IZR02_15430.

## Proline metabolism (module M00972, partly present)
1) L-Ornithine <=> L-Glutamate 5-semialdehyde. L-Ornithine + 2-Oxoglutarate <=> L-Glutamate 5-semialdehyde + L-Glutamate (R00667, EC 2.6.1.13). Catalysed by ornithine--oxo-acid transaminase: rocD (IZR02_14655).
2) L-Glutamate 5-semialdehyde <=> (S)-1-Pyrroline-5-carboxylate. L-Glutamate 5-semialdehyde <=> (S)-1-Pyrroline-5-carboxylate + H2O (R03314). Non-enzymatic.
3) (S)-1-Pyrroline-5-carboxylate <=> L-Proline. L-Proline + NAD+ <=> (S)-1-Pyrroline-5-carboxylate + NADH + H+ (R01248, EC 1.5.1.2). Catalysed by pyrroline-5-carboxylate reductase: IZR02_03320. Alternatively: Reaction R01251 (IZR02_03320), as in step 4 of module M00015.
4) L-Proline => (S)-1-Pyrroline-5-carboxylate. Reaction R01253 (IZR02_14680, IZR02_15430), as in step 1 of module M00970.

## Polyamine biosynthesis, arginine => ornithine => putrescine (module M00134, partly present)
1) L-Arginine => L-Ornithine. L-Arginine + H2O <=> L-Ornithine + Urea (R00551, EC 3.5.3.1). Catalysed by arginase: IZR02_03145, IZR02_06220, IZR02_08160. Alternatively: L-Arginine + 2 H2O <=> L-Ornithine + CO2 + 2 Ammonia (R13308, EC 3.5.3.27). Catalysed by arginine dihydrolase: IZR02_14660.
2) L-Ornithine => Putrescine. Reaction R00670. No gene is listed for this step.

## Further reactions
N4-Acetylaminobutanal => 4-Acetamidobutanoate. N4-Acetylaminobutanal + NAD+ + H2O <=> 4-Acetamidobutanoate + NADH + H+ (R05050, EC 1.2.1.3). Catalysed by aldehyde dehydrogenase (NAD+): IZR02_09915.
gamma-Glutamyl-gamma-aminobutyraldehyde => 4-(L-gamma-Glutamylamino)butanoate. gamma-Glutamyl-gamma-aminobutyraldehyde + NAD+ + H2O <=> 4-(L-gamma-Glutamylamino)butanoate + NADH + H+ (R07417, EC 1.2.1.99). Catalysed by 4-(gamma-glutamylamino)butanal dehydrogenase: IZR02_16595.
gamma-Glutamyl-gamma-aminobutyraldehyde => 4-(L-gamma-Glutamylamino)butanoate. gamma-Glutamyl-gamma-aminobutyraldehyde + NADP+ + H2O <=> 4-(L-gamma-Glutamylamino)butanoate + NADPH + H+ (R07418, EC 1.2.1.99). Catalysed by 4-(gamma-glutamylamino)butanal dehydrogenase: IZR02_16595.
4-Guanidinobutanamide => 4-Guanidinobutanoate. 4-Guanidinobutanamide + H2O <=> 4-Guanidinobutanoate + Ammonia (R03180, EC 3.5.1.4). Catalysed by amidase: IZR02_10530.
Agmatine => N-Carbamoylputrescine. Agmatine + H2O <=> N-Carbamoylputrescine + Ammonia (R01416, EC 3.5.3.12). Catalysed by agmatine deiminase: IZR02_10535.
Putrescine => 4-Aminobutyraldehyde. Putrescine + Oxygen + H2O <=> 4-Aminobutyraldehyde + Ammonia + Hydrogen peroxide (R01151, EC 1.4.3.10). Catalysed by putrescine oxidase: IZR02_12820.
4-Aminobutyraldehyde => 4-Aminobutanoate. 4-Aminobutyraldehyde + NADP+ + H2O <=> 4-Aminobutanoate + NADPH + H+ (R01986, EC 1.2.1.3). Catalysed by aldehyde dehydrogenase (NAD+): IZR02_09915.
4-Aminobutyraldehyde => 4-Aminobutanoate. 4-Aminobutyraldehyde + NAD+ + H2O <=> 4-Aminobutanoate + NADH + H+ (R02549, EC 1.2.1.3). Catalysed by aldehyde dehydrogenase (NAD+): IZR02_09915.
Putrescine => N-Acetylputrescine. Acetyl-CoA + Putrescine <=> CoA + N-Acetylputrescine (R01154, EC 2.3.1.57). Catalysed by diamine N-acetyltransferase: IZR02_04370.
L-Glutamate 5-semialdehyde => L-Glutamate. L-Glutamate 5-semialdehyde + NAD+ + H2O <=> L-Glutamate + NADH + H+ (R00245, EC 1.2.1.88). Catalysed by RHH-type transcriptional regulator, proline utilization regulon repressor / proline dehydrogenase / delta 1-pyrroline-5-carboxylate dehydrogenase: IZR02_14680, IZR02_15430.
(S)-1-Pyrroline-5-carboxylate => L-Glutamate. (S)-1-Pyrroline-5-carboxylate + NAD+ + 2 H2O <=> L-Glutamate + NADH + H+ (R00707, EC 1.2.1.88). Catalysed by RHH-type transcriptional regulator, proline utilization regulon repressor / proline dehydrogenase / delta 1-pyrroline-5-carboxylate dehydrogenase: IZR02_14680, IZR02_15430.
L-1-Pyrroline-3-hydroxy-5-carboxylate => Hydroxyproline. Hydroxyproline + NAD+ <=> L-1-Pyrroline-3-hydroxy-5-carboxylate + NADH + H+ (R03291, EC 1.5.1.2). Catalysed by pyrroline-5-carboxylate reductase: IZR02_03320.
L-1-Pyrroline-3-hydroxy-5-carboxylate => Hydroxyproline. Hydroxyproline + NADP+ <=> L-1-Pyrroline-3-hydroxy-5-carboxylate + NADPH + H+ (R03293, EC 1.5.1.2). Catalysed by pyrroline-5-carboxylate reductase: IZR02_03320.
L-4-Hydroxyglutamate semialdehyde => L-erythro-4-Hydroxyglutamate. L-erythro-4-Hydroxyglutamate + NADH + H+ <=> L-4-Hydroxyglutamate semialdehyde + NAD+ + H2O (R05051, EC 1.2.1.88). Catalysed by RHH-type transcriptional regulator, proline utilization regulon repressor / proline dehydrogenase / delta 1-pyrroline-5-carboxylate dehydrogenase: IZR02_14680, IZR02_15430.
L-erythro-4-Hydroxyglutamate => (4R)-4-Hydroxy-2-oxoglutarate. L-erythro-4-Hydroxyglutamate + 2-Oxoglutarate <=> (4R)-4-Hydroxy-2-oxoglutarate + L-Glutamate (R05052, EC 2.6.1.1). Catalysed by aspartate aminotransferase: IZR02_12910.
L-1-Pyrroline-3-hydroxy-5-carboxylate => L-erythro-4-Hydroxyglutamate. L-1-Pyrroline-3-hydroxy-5-carboxylate + NAD+ + 2 H2O <=> L-erythro-4-Hydroxyglutamate + NADH + H+ (R04444, EC 1.2.1.88). Catalysed by RHH-type transcriptional regulator, proline utilization regulon repressor / proline dehydrogenase / delta 1-pyrroline-5-carboxylate dehydrogenase: IZR02_14680, IZR02_15430.
L-1-Pyrroline-3-hydroxy-5-carboxylate => L-erythro-4-Hydroxyglutamate. L-1-Pyrroline-3-hydroxy-5-carboxylate + NADP+ + 2 H2O <=> L-erythro-4-Hydroxyglutamate + NADPH + H+ (R04445, EC 1.2.1.88). Catalysed by RHH-type transcriptional regulator, proline utilization regulon repressor / proline dehydrogenase / delta 1-pyrroline-5-carboxylate dehydrogenase: IZR02_14680, IZR02_15430.
Peptide => L-Proline. Peptide + H2O <=> L-Proline + Peptide (R00135, EC 3.4.11.5). Catalysed by proline iminopeptidase: pip (IZR02_02470).

## Other genes on the map
speB (IZR02_15715): agmatinase [K25365; EC 3.5.3.7, 3.5.3.10]

## Modules complete in this genome
Proline biosynthesis, glutamate => proline (M00015)
Proline degradation, proline => glutamate (M00970)
